Organism: Oryza sativa Japonica Group
Source: MapMan bin assignment (MapMan store resource 541)

Genes assigned to this bin (1):
- LOC4338480 (N-terminal acetyltransferase B complex auxiliary subunit NAA25)

MapMan bin: Protein modification > acetylation > NatB N-terminal acetylase complex > auxiliary component NAA25
Identifier: 18.2.2.2
Parent bin: Protein modification > acetylation > NatB N-terminal acetylase complex
